One subsystem of AGORA2 Microbacterium gubbeenense DSM 15944, a genome-scale metabolic model of Microbacterium gubbeenense DSM 15944, version 2.01: 6 reactions and 7 genes.
Reactions are grouped by the subsystem they have in other AGORA2 strains.

1. (S)-3-Hydroxybutanoyl-coa[c] 3-epimerase, EC 5.1.2.3
   (S)-3-hydroxybutanoyl-CoA(4-) ⇌ (R)-3-hydroxybutanoyl-CoA(4-)  (cytoplasm)
   Genes: g.207197.CDS.295 or g.207197.CDS.295
   MetaNetX MNXR6494

2. acyl-CoA dehydrogenase (hexanoyl-CoA), EC 1.3.8.1
   H+ + trans-Hex-2-enoyl-CoA + NADH ⇌ Hexanoyl-CoA (n-C6:0CoA) + NAD+  (cytoplasm)
   Genes: g.207197.CDS.2624
   MetaNetX MNXR413

3. glutaryl-CoA dehydrogenase, EC 1.3.8.6
   FAD + glutaryl-CoA(5-) + H+ → crotonoyl-CoA(4-) + CO2 + FADH2  (cytoplasm)
   Genes: g.207197.CDS.761
   MetaNetX MNXR83034

4. acyl-CoA dehydrogenase (butanoyl-CoA), EC 1.3.8.1
   crotonoyl-CoA(4-) + H+ + NADH ⇌ Butanoyl-CoA + NAD+  (cytoplasm)
   Genes: g.207197.CDS.2624 or g.207197.CDS.1281 or g.207197.CDS.1212
   MetaNetX MNXR410

5. succinate-semialdehyde dehydrogenase (NAD), reversible, EC 1.2.1.16, 1.2.1.24
   H2O + NAD+ + Succinic semialdehyde ⇌ 2 H+ + NADH + Succinate  (cytoplasm)
   Genes: g.207197.CDS.2656
   MetaNetX MNXR4909

6. succinate-semialdehyde dehydrogenase (NADP), reversible, EC 1.2.1.16
   H2O + NADP+ + Succinic semialdehyde ⇌ 2 H+ + NADPH + Succinate  (cytoplasm)
   Genes: g.207197.CDS.1350 or g.207197.CDS.2656
   MetaNetX MNXR4910

Subsystem: Butanoate metabolism